Clusters of the STRING functional association network
Organism: Strongylocentrotus purpuratus

Sulfuric ester hydrolase activity, and Thiopurine S-methyltransferase activity: W4XAN1_STRPU, W4XI54_STRPU, W4XK03_STRPU, W4XK85_STRPU, W4XNF6_STRPU, W4XPF0_STRPU, W4XQD4_STRPU, W4XSB1_STRPU, W4XTR5_STRPU, W4XU65_STRPU, W4XWV8_STRPU, W4XWV9_STRPU, W4XZ47_STRPU, W4Y5C2_STRPU, W4Y779_STRPU, W4YAT3_STRPU, W4YBH6_STRPU, W4YE78_STRPU, W4YHB2_STRPU, W4YJ72_STRPU, W4YJ97_STRPU, W4YLX8_STRPU, W4YM64_STRPU, W4YMC6_STRPU, W4YMP4_STRPU, W4YMP5_STRPU, W4YNS2_STRPU, W4YPQ6_STRPU, W4YUE8_STRPU, W4YUL1_STRPU, W4YYW9_STRPU, W4YYX0_STRPU, W4Z036_STRPU, W4Z037_STRPU, W4Z040_STRPU, W4Z2J0_STRPU, W4Z2R7_STRPU, W4Z359_STRPU, W4Z368_STRPU, W4Z3H4_STRPU, W4Z5E8_STRPU, W4Z5V4_STRPU, W4Z6A7_STRPU, W4Z841_STRPU, W4ZAM5_STRPU, W4ZBT2_STRPU, W4ZFY3_STRPU, W4ZH70_STRPU, W4ZHK1_STRPU, W4ZHK2_STRPU, W4ZHP1_STRPU, W4ZJ31_STRPU, W4ZKA8_STRPU, W4ZL27_STRPU
Sulfuric ester hydrolase activity: W4XAN1_STRPU, W4XI54_STRPU, W4XK03_STRPU, W4XNF6_STRPU, W4XPF0_STRPU, W4XQD4_STRPU, W4XTR5_STRPU, W4XU65_STRPU, W4XWV8_STRPU, W4XWV9_STRPU, W4XZ47_STRPU, W4Y5C2_STRPU, W4Y779_STRPU, W4YAT3_STRPU, W4YBH6_STRPU, W4YE78_STRPU, W4YHB2_STRPU, W4YJ72_STRPU, W4YJ97_STRPU, W4YLX8_STRPU, W4YM64_STRPU, W4YMC6_STRPU, W4YMP4_STRPU, W4YMP5_STRPU, W4YNS2_STRPU, W4YPQ6_STRPU, W4YUE8_STRPU, W4YUL1_STRPU, W4YYW9_STRPU, W4YYX0_STRPU, W4Z036_STRPU, W4Z037_STRPU, W4Z040_STRPU, W4Z2R7_STRPU, W4Z368_STRPU, W4Z3H4_STRPU, W4Z5E8_STRPU, W4Z5V4_STRPU, W4Z6A7_STRPU, W4Z841_STRPU, W4ZAM5_STRPU, W4ZBT2_STRPU, W4ZFY3_STRPU, W4ZH70_STRPU, W4ZHK1_STRPU, W4ZHK2_STRPU, W4ZHP1_STRPU, W4ZKA8_STRPU, W4ZL27_STRPU
Sulfuric ester hydrolase activity: W4XAN1_STRPU, W4XI54_STRPU, W4XK03_STRPU, W4XNF6_STRPU, W4XPF0_STRPU, W4XQD4_STRPU, W4XTR5_STRPU, W4XU65_STRPU, W4XWV8_STRPU, W4XWV9_STRPU, W4XZ47_STRPU, W4Y5C2_STRPU, W4YAT3_STRPU, W4YBH6_STRPU, W4YE78_STRPU, W4YJ72_STRPU, W4YJ97_STRPU, W4YLX8_STRPU, W4YMC6_STRPU, W4YMP4_STRPU, W4YMP5_STRPU, W4YNS2_STRPU, W4YPQ6_STRPU, W4YUE8_STRPU, W4YYW9_STRPU, W4YYX0_STRPU, W4Z036_STRPU, W4Z037_STRPU, W4Z040_STRPU, W4Z2R7_STRPU, W4Z368_STRPU, W4Z3H4_STRPU, W4Z5E8_STRPU, W4Z5V4_STRPU, W4Z6A7_STRPU, W4Z841_STRPU, W4ZAM5_STRPU, W4ZBT2_STRPU, W4ZFY3_STRPU, W4ZH70_STRPU, W4ZHK1_STRPU, W4ZHK2_STRPU, W4ZHP1_STRPU, W4ZL27_STRPU
Sulfatase, and iduronate-2-sulfatase activity: W4XAN1_STRPU, W4XK03_STRPU, W4XNF6_STRPU, W4XPF0_STRPU, W4XQD4_STRPU, W4XTR5_STRPU, W4XU65_STRPU, W4XWV9_STRPU, W4XZ47_STRPU, W4Y5C2_STRPU, W4YAT3_STRPU, W4YBH6_STRPU, W4YE78_STRPU, W4YJ72_STRPU, W4YJ97_STRPU, W4YLX8_STRPU, W4YMC6_STRPU, W4YMP4_STRPU, W4YMP5_STRPU, W4YPQ6_STRPU, W4YUE8_STRPU, W4YYW9_STRPU, W4YYX0_STRPU, W4Z036_STRPU, W4Z037_STRPU, W4Z040_STRPU, W4Z2R7_STRPU, W4Z368_STRPU, W4Z3H4_STRPU, W4Z5E8_STRPU, W4Z841_STRPU, W4ZAM5_STRPU, W4ZBT2_STRPU, W4ZFY3_STRPU, W4ZH70_STRPU, W4ZHK1_STRPU, W4ZHK2_STRPU, W4ZHP1_STRPU, W4ZL27_STRPU
Sulfatase, and iduronate-2-sulfatase activity: W4XNF6_STRPU, W4XPF0_STRPU, W4XQD4_STRPU, W4XTR5_STRPU, W4XU65_STRPU, W4XZ47_STRPU, W4YAT3_STRPU, W4YBH6_STRPU, W4YE78_STRPU, W4YJ97_STRPU, W4YLX8_STRPU, W4YMC6_STRPU, W4YMP4_STRPU, W4YMP5_STRPU, W4YPQ6_STRPU, W4YUE8_STRPU, W4YYW9_STRPU, W4Z037_STRPU, W4Z040_STRPU, W4Z2R7_STRPU, W4Z368_STRPU, W4Z5E8_STRPU, W4ZAM5_STRPU, W4ZBT2_STRPU, W4ZFY3_STRPU, W4ZH70_STRPU, W4ZHK1_STRPU, W4ZHK2_STRPU, W4ZL27_STRPU
Sulfatase: W4XNF6_STRPU, W4XPF0_STRPU, W4XQD4_STRPU, W4XTR5_STRPU, W4XU65_STRPU, W4XZ47_STRPU, W4YAT3_STRPU, W4YBH6_STRPU, W4YJ97_STRPU, W4YLX8_STRPU, W4YMP4_STRPU, W4YMP5_STRPU, W4YUE8_STRPU, W4YYW9_STRPU, W4Z2R7_STRPU, W4Z368_STRPU, W4Z5E8_STRPU, W4ZAM5_STRPU, W4ZBT2_STRPU, W4ZFY3_STRPU, W4ZH70_STRPU, W4ZHK1_STRPU, W4ZHK2_STRPU, W4ZL27_STRPU
Sulfatase: W4XNF6_STRPU, W4XU65_STRPU, W4XZ47_STRPU, W4YAT3_STRPU, W4YBH6_STRPU, W4YJ97_STRPU, W4YLX8_STRPU, W4YMP5_STRPU, W4YYW9_STRPU, W4Z2R7_STRPU, W4Z368_STRPU, W4Z5E8_STRPU, W4ZL27_STRPU
Arylsulfatase activity, and Sulfatase: W4XNF6_STRPU, W4XZ47_STRPU, W4YBH6_STRPU, W4YMP5_STRPU, W4Z5E8_STRPU, W4ZL27_STRPU
Ino80 complex, and DNA binding, bending: HMG1, CYIB, CYIIB, W4XAN6_STRPU, W4XDZ4_STRPU, W4XHQ9_STRPU, W4XJN7_STRPU, W4XQ85_STRPU, W4XQA9_STRPU, W4XTV9_STRPU, W4XXF3_STRPU, W4XYS1_STRPU, W4Y157_STRPU, W4Y1G4_STRPU, W4YF76_STRPU, W4YM53_STRPU, W4YU60_STRPU, W4YX43_STRPU, W4Z0B2_STRPU, W4Z120_STRPU, W4Z1H8_STRPU, W4Z5U9_STRPU, W4Z719_STRPU, W4ZCQ3_STRPU, W4ZHB8_STRPU, W4ZIG7_STRPU
Sulfatase: W4XPF0_STRPU, W4XTR5_STRPU, W4ZAM5_STRPU, W4ZBT2_STRPU, W4ZFY3_STRPU, W4ZH70_STRPU, W4ZHK1_STRPU, W4ZHK2_STRPU
N-acetylglucosamine-6-sulfatase activity, and C-terminal region of aryl-sulfatase: W4XAN1_STRPU, W4XWV9_STRPU, W4Y5C2_STRPU, W4YJ72_STRPU, W4YYX0_STRPU, W4Z841_STRPU
Mixed, incl. Beta-glucuronidase activity, and Proteoglycan catabolic process: W4XI54_STRPU, W4XWV8_STRPU, W4YNS2_STRPU, W4Z5V4_STRPU, W4Z6A7_STRPU
Ino80 complex, and DNA binding, bending: CYIB, W4XAN6_STRPU, W4XDZ4_STRPU, W4XJN7_STRPU, W4XQ85_STRPU, W4XQA9_STRPU, W4XTV9_STRPU, W4XXF3_STRPU, W4XYS1_STRPU, W4Y1G4_STRPU, W4YF76_STRPU, W4YM53_STRPU, W4YU60_STRPU, W4YX43_STRPU, W4Z0B2_STRPU, W4Z120_STRPU, W4Z1H8_STRPU, W4Z5U9_STRPU, W4ZCQ3_STRPU, W4ZHB8_STRPU, W4ZIG7_STRPU
Hyaluronidase, and Beta-glucuronidase activity: W4XHG7_STRPU, W4XHG8_STRPU, W4YVP0_STRPU, W4YWL3_STRPU, W4ZD67_STRPU
Glycosaminoglycan degradation, and Peptidase family M13: W4XCX1_STRPU, W4XEM4_STRPU, W4XNS1_STRPU, W4XWF1_STRPU, W4Y5D7_STRPU, W4Y8N7_STRPU, W4YLJ3_STRPU, W4YNF8_STRPU, W4Z308_STRPU, W4Z8J1_STRPU, W4ZD35_STRPU
Alpha-N-acetylglucosaminidase (NAGLU) C-terminal domain, and Glycosaminoglycan degradation: W4XWF1_STRPU, W4Y5D7_STRPU, W4YLJ3_STRPU, W4YNF8_STRPU, W4Z308_STRPU, W4Z8J1_STRPU
Ino80 complex, and Potential DNA-binding domain: W4XAN6_STRPU, W4XDZ4_STRPU, W4XJN7_STRPU, W4XQA9_STRPU, W4XTV9_STRPU, W4XXF3_STRPU, W4XYS1_STRPU, W4Y1G4_STRPU, W4YM53_STRPU, W4YU60_STRPU, W4YX43_STRPU, W4Z120_STRPU, W4Z1H8_STRPU, W4Z5U9_STRPU, W4ZCQ3_STRPU, W4ZHB8_STRPU
Mixed, incl. Serine carboxypeptidase, and Lysosomal oligosaccharide catabolism: W4XE20_STRPU, W4XLC7_STRPU, W4XT36_STRPU, W4XYE1_STRPU, W4XYE2_STRPU, W4Y667_STRPU, W4YAS6_STRPU, W4YBW9_STRPU, W4YCX3_STRPU, W4YDY2_STRPU, W4YGB9_STRPU, W4YJH6_STRPU, W4YNA3_STRPU, W4YP74_STRPU, W4YPS8_STRPU, W4YTA0_STRPU, W4Z5M4_STRPU, W4Z7M6_STRPU, W4ZCG1_STRPU, W4ZF85_STRPU, W4ZF87_STRPU, W4ZF88_STRPU, W4ZGW5_STRPU, W4ZHI7_STRPU, W4ZHK0_STRPU, W4ZI75_STRPU, W4ZIX5_STRPU, W4ZK01_STRPU
Lysosomal oligosaccharide catabolism, and Alpha-L-fucosidase: W4XT36_STRPU, W4XYE1_STRPU, W4XYE2_STRPU, W4Y667_STRPU, W4YCX3_STRPU, W4YGB9_STRPU, W4YNA3_STRPU, W4YTA0_STRPU, W4Z7M6_STRPU, W4ZF88_STRPU, W4ZGW5_STRPU, W4ZHI7_STRPU, W4ZK01_STRPU
Lysosomal oligosaccharide catabolism, and Glycosphingolipid biosynthesis - globo and isoglobo series: W4XT36_STRPU, W4XYE1_STRPU, W4XYE2_STRPU, W4Y667_STRPU, W4YGB9_STRPU, W4YTA0_STRPU, W4ZGW5_STRPU
Ino80 complex, and Potential DNA-binding domain: W4XDZ4_STRPU, W4XJN7_STRPU, W4XTV9_STRPU, W4XXF3_STRPU, W4YM53_STRPU, W4YU60_STRPU, W4YX43_STRPU, W4Z120_STRPU, W4Z1H8_STRPU, W4Z5U9_STRPU, W4ZHB8_STRPU
Serine carboxypeptidase, and Keratan sulfate degradation: W4XE20_STRPU, W4YAS6_STRPU, W4YBW9_STRPU, W4YDY2_STRPU, W4YJH6_STRPU, W4YP74_STRPU, W4YPS8_STRPU, W4ZCG1_STRPU, W4ZF85_STRPU, W4ZHK0_STRPU, W4ZI75_STRPU, W4ZIX5_STRPU
Serine carboxypeptidase, and Beta-galactosidase: W4YJH6_STRPU, W4YPS8_STRPU, W4ZF85_STRPU, W4ZHK0_STRPU, W4ZI75_STRPU
Ino80 complex: W4XDZ4_STRPU, W4XXF3_STRPU, W4YM53_STRPU, W4Z120_STRPU, W4Z5U9_STRPU
Galactose-3-O-sulfotransferase , and BNR repeat-like domain: H3HXK0_STRPU, H3HXK1_STRPU, ARS, W4XAF3_STRPU, W4XC76_STRPU, W4XG18_STRPU, W4XJ08_STRPU, W4XJE9_STRPU, W4XM83_STRPU, W4XPH6_STRPU, W4XRX4_STRPU, W4Y065_STRPU, W4Y4Q0_STRPU, W4Y6F2_STRPU, W4Y802_STRPU, W4YAC0_STRPU, W4YAH5_STRPU, W4YDD9_STRPU, W4YH83_STRPU, W4YIL3_STRPU, W4YK20_STRPU, W4YK22_STRPU, W4YKQ2_STRPU, W4YMD3_STRPU, W4YSX5_STRPU, W4YZV8_STRPU, W4Z0V6_STRPU, W4Z1Z0_STRPU, W4Z703_STRPU, W4Z8Q8_STRPU, W4ZD53_STRPU, W4ZDM1_STRPU, W4ZEY9_STRPU, W4ZF68_STRPU, W4ZGC5_STRPU, W4ZHM6_STRPU, W4ZIB9_STRPU, W4ZJX3_STRPU
Galactose-3-O-sulfotransferase , and BNR repeat-like domain: H3HXK0_STRPU, H3HXK1_STRPU, ARS, W4XAF3_STRPU, W4XC76_STRPU, W4XJ08_STRPU, W4XJE9_STRPU, W4XM83_STRPU, W4XPH6_STRPU, W4XRX4_STRPU, W4Y065_STRPU, W4Y4Q0_STRPU, W4Y6F2_STRPU, W4Y802_STRPU, W4YAC0_STRPU, W4YAH5_STRPU, W4YDD9_STRPU, W4YH83_STRPU, W4YIL3_STRPU, W4YK22_STRPU, W4YMD3_STRPU, W4YSX5_STRPU, W4YZV8_STRPU, W4Z0V6_STRPU, W4Z1Z0_STRPU, W4Z703_STRPU, W4Z8Q8_STRPU, W4ZD53_STRPU, W4ZF68_STRPU, W4ZGC5_STRPU, W4ZHM6_STRPU, W4ZIB9_STRPU, W4ZJX3_STRPU
Sphingolipid metabolism: H3HXK0_STRPU, H3HXK1_STRPU, ARS, W4XJ08_STRPU, W4XM83_STRPU, W4XPH6_STRPU, W4XRX4_STRPU, W4Y065_STRPU, W4Y4Q0_STRPU, W4YAC0_STRPU, W4YAH5_STRPU, W4YDD9_STRPU, W4YH83_STRPU, W4YIL3_STRPU, W4YK22_STRPU, W4YMD3_STRPU, W4YSX5_STRPU, W4YZV8_STRPU, W4Z0V6_STRPU, W4Z1Z0_STRPU, W4Z703_STRPU, W4Z8Q8_STRPU, W4ZD53_STRPU, W4ZF68_STRPU, W4ZIB9_STRPU, W4ZJX3_STRPU
Sphingolipid metabolism: H3HXK0_STRPU, H3HXK1_STRPU, ARS, W4XJ08_STRPU, W4XPH6_STRPU, W4Y065_STRPU, W4Y4Q0_STRPU, W4YAC0_STRPU, W4YAH5_STRPU, W4YDD9_STRPU, W4YH83_STRPU, W4YK22_STRPU, W4YMD3_STRPU, W4YSX5_STRPU, W4YZV8_STRPU, W4Z0V6_STRPU, W4Z1Z0_STRPU, W4Z703_STRPU, W4Z8Q8_STRPU, W4ZF68_STRPU, W4ZIB9_STRPU
Sphingolipid metabolism: H3HXK0_STRPU, H3HXK1_STRPU, ARS, W4Y065_STRPU, W4YAH5_STRPU, W4YDD9_STRPU, W4YH83_STRPU, W4YK22_STRPU, W4YMD3_STRPU, W4YSX5_STRPU, W4YZV8_STRPU, W4Z1Z0_STRPU, W4Z703_STRPU, W4Z8Q8_STRPU, W4ZF68_STRPU, W4ZIB9_STRPU
BNR repeat-like domain, and Arylsulfatase activity: H3HXK0_STRPU, H3HXK1_STRPU, ARS, W4Y065_STRPU, W4YAH5_STRPU, W4YDD9_STRPU, W4YMD3_STRPU, W4YSX5_STRPU, W4YZV8_STRPU, W4Z703_STRPU, W4Z8Q8_STRPU
BNR repeat-like domain, and Arylsulfatase activity: H3HXK0_STRPU, H3HXK1_STRPU, ARS, W4YAH5_STRPU, W4Z703_STRPU, W4Z8Q8_STRPU
Galactose-3-O-sulfotransferase: W4XAF3_STRPU, W4XJE9_STRPU, W4Y6F2_STRPU, W4ZGC5_STRPU, W4ZHM6_STRPU
Galactose-3-O-sulfotransferase: W4XG18_STRPU, W4YK20_STRPU, W4YKQ2_STRPU, W4ZDM1_STRPU, W4ZEY9_STRPU
Mixed, incl. Haloacid dehalogenase-like hydrolase, and Phytochelatin synthase: W4X9X2_STRPU, W4XDI6_STRPU, W4XEI9_STRPU, W4XJC2_STRPU, W4XK89_STRPU, W4XM00_STRPU, W4XN16_STRPU, W4XY93_STRPU, W4Y0A9_STRPU, W4Y132_STRPU, W4Y226_STRPU, W4Y4T9_STRPU, W4YJB7_STRPU, W4Z2Z6_STRPU, W4Z4D4_STRPU, W4Z4S9_STRPU, W4Z505_STRPU, W4Z5B2_STRPU, W4Z8B8_STRPU
Haloacid dehalogenase-like hydrolase, and Vitamin B6 metabolism: W4XDI6_STRPU, W4XEI9_STRPU, W4XK89_STRPU, W4XN16_STRPU, W4XY93_STRPU, W4Y0A9_STRPU, W4Y132_STRPU, W4Y226_STRPU, W4Y4T9_STRPU, W4YJB7_STRPU, W4Z5B2_STRPU
Vitamin B6 metabolic process, and Haloacid dehalogenase-like hydrolase: W4XDI6_STRPU, W4XN16_STRPU, W4Y0A9_STRPU, W4Y132_STRPU, W4Y4T9_STRPU
CECR6/TMEM121 family, and Triose-phosphate Transporter family: W4X9X2_STRPU, W4XJC2_STRPU, W4Z4D4_STRPU, W4Z505_STRPU, W4Z8B8_STRPU
Sodium:solute symporter family: W4XAC9_STRPU, W4XD18_STRPU, W4XGG7_STRPU, W4XJT9_STRPU, W4XJU0_STRPU, W4XNK7_STRPU, W4XQF0_STRPU, W4XQJ5_STRPU, W4XU82_STRPU, W4XVE7_STRPU, W4XWK1_STRPU, W4XYC3_STRPU, W4XYM3_STRPU, W4Y0B7_STRPU, W4Y761_STRPU, W4Y966_STRPU, W4YA08_STRPU, W4YE97_STRPU, W4YHR6_STRPU, W4YM74_STRPU, W4YMK1_STRPU, W4YRK0_STRPU, W4YSK4_STRPU, W4YWB1_STRPU, W4YXA2_STRPU, W4YZ33_STRPU, W4Z022_STRPU, W4Z0Z3_STRPU, W4Z0Z9_STRPU, W4Z2N7_STRPU, W4Z4A5_STRPU, W4Z6D9_STRPU, W4Z7W2_STRPU, W4Z905_STRPU, W4Z9Z9_STRPU, W4ZB74_STRPU, W4ZBB6_STRPU, W4ZBL7_STRPU, W4ZDI1_STRPU, W4ZDI2_STRPU, W4ZGB8_STRPU, W4ZH15_STRPU, W4ZHC4_STRPU, W4ZIM7_STRPU, W4ZIT1_STRPU, W4ZKW3_STRPU
Sodium:solute symporter family: W4XAC9_STRPU, W4XD18_STRPU, W4XGG7_STRPU, W4XJT9_STRPU, W4XJU0_STRPU, W4XNK7_STRPU, W4XQF0_STRPU, W4XQJ5_STRPU, W4XU82_STRPU, W4XVE7_STRPU, W4XWK1_STRPU, W4XYC3_STRPU, W4XYM3_STRPU, W4Y761_STRPU, W4Y966_STRPU, W4YE97_STRPU, W4YHR6_STRPU, W4YM74_STRPU, W4YMK1_STRPU, W4YRK0_STRPU, W4YSK4_STRPU, W4YWB1_STRPU, W4YXA2_STRPU, W4YZ33_STRPU, W4Z022_STRPU, W4Z0Z3_STRPU, W4Z0Z9_STRPU, W4Z2N7_STRPU, W4Z4A5_STRPU, W4Z6D9_STRPU, W4Z905_STRPU, W4Z9Z9_STRPU, W4ZB74_STRPU, W4ZBB6_STRPU, W4ZDI1_STRPU, W4ZGB8_STRPU, W4ZH15_STRPU, W4ZHC4_STRPU, W4ZIM7_STRPU, W4ZIT1_STRPU, W4ZKW3_STRPU
Glucose:sodium symporter activity, and Sodium:solute symporter family: W4XAC9_STRPU, W4XJT9_STRPU, W4XJU0_STRPU, W4XNK7_STRPU, W4XQF0_STRPU, W4XQJ5_STRPU, W4XU82_STRPU, W4XVE7_STRPU, W4XWK1_STRPU, W4XYC3_STRPU, W4Y761_STRPU, W4YE97_STRPU, W4YM74_STRPU, W4YMK1_STRPU, W4YSK4_STRPU, W4Z022_STRPU, W4Z0Z9_STRPU, W4Z2N7_STRPU, W4Z4A5_STRPU, W4Z905_STRPU, W4ZB74_STRPU, W4ZBB6_STRPU, W4ZH15_STRPU, W4ZHC4_STRPU, W4ZIT1_STRPU, W4ZKW3_STRPU
